S-adenosyl-L-methionine biosynthesis in Thermomonospora umbrina

Class: Amino-acid biosynthesis. Proteins placed by automatic annotation (unreviewed entries).

Sub-pathway: S-adenosyl-L-methionine from L-methionine
Step 1 of 1: methionine adenosyltransferase (EC 2.5.1.6). Genes: metK (DFJ69_5104, A0A3D9T740)
  L-methionine + ATP + H2O = S-adenosyl-L-methionine + phosphate + diphosphate [RHEA:21080]
